2838238.5 (emmamglass/PATHGENN): Methane metabolism
Organism: Leptospira sp. mild_001
8 reactions and 8 genes.
The model file names no subsystems; reactions are grouped by the subsystem or pathway that their identifiers have in BiGG, VMH, KEGG or MetaCyc, so a group may be only a fragment of its pathway.
Identifiers like bbd:Belba_1407 are KEGG genes, often of other species, which seem to stand in for this genome's matching genes.

1. Coenzyme B:coenzyme M:methanophenazine oxidoreductase (rxn03126_c), EC 1.8.98.1
   CoM-S-S-CoB + Dihydromethanophenazine ⇌ HTP + Methanophenazine + CoM  (cytosol)
   Genes: bbd:Belba_1407

2. Fructose-Bisphosphate Aldolase, Putative (rxn31335_c), EC 4.1.2.13
   Glycerone-phosphate + Glyceraldehyde3-phosphate ⇌ D-fructose-1,6-bisphosphate  (cytosol)
   Genes: lil:LA_1532

3. Phosphofructokinase (rxn34257_c), EC 2.7.1.11
   ATP + D-fructose-6-phosphate ⇌ ADP + H+ + D-fructose-1,6-bisphosphate  (cytosol)
   Genes: lil:LB_111

4. Fructose-1,6-Bisphosphatase, Putative / D-Fructose-1,6-Bisphosphate 1-Phosphohydrolase, Putative / Fbpase, Putative (rxn31218_c), EC 3.1.3.11
   H2O + D-fructose-1,6-bisphosphate ⇌ Phosphate + D-fructose-6-phosphate  (cytosol)
   Genes: lil:LA_2226

5. 5,10-methylenetetrahydromethanopterin:glycine hydroxymethyltransferase (rxn15964_c), EC 2.1.2.-, 2.1.2.1
   H4MPT + L-Serine ⇌ 5,10-Methylenetetrahydromethanopterin + H2O + Glycine  (cytosol)
   Genes: lil:LA_1409

6. Methylamine:L-glutamate N-methyltransferase (rxn01160_c), EC 2.1.1.21
   L-Glutamate + Methanamine ⇌ N-Methyl-L-glutamate + NH3  (cytosol)
   Genes: thap:FNC98_11570

7. carbon-monoxide,water:ferredoxin oxidoreductase (rxn33380_c), EC 1.2.7.4
   CO2 + 3 H+ + Reducedferredoxin ⇌ H2O + CO + Oxidizedferredoxin  (cytosol)
   Genes: tsl:A3L11_05140

8. Formate dehydrogenase (NADP+) (rxn33750_c), EC 1.17.1.10, 1.2.1.43
   NADP + Formate → NADPH + CO2  (cytosol)
   Genes: dao:Desac_2111

Genes: bbd:Belba_1407, lil:LA_1532, lil:LA_1409, thap:FNC98_11570, lil:LB_111, lil:LA_2226, tsl:A3L11_05140, dao:Desac_2111